# Dehalococcoides mccartyi CG3

Carbohydrate-active enzymes of this genome, by CAZy family (locus or protein name [GenBank protein]).
Taxonomy ID: 61435
Lineage: cellular organisms; Bacteria; Bacillati; Chloroflexota; Dehalococcoidia; Dehalococcoidales; Dehalococcoidaceae; Dehalococcoides
GlycosylTransferases (GT) in 5 proteins; Carbohydrate Esterases (CE) in 1 proteins

GT2+CE4
  ASJ33_05895 [APH12720.1]
GT4
  ASJ33_01680 [APH11952.1]
  ASJ33_04900 [APH12535.1]
  ASJ33_05010 [APH12553.1]
GT55
  ASJ33_06835 [APH12891.1]